Vitamin B6 metabolism in Providencia burhodogranariea DSM 19968
Subsystem of AGORA2 Providencia burhodogranariea DSM 19968, a genome-scale metabolic model of Providencia burhodogranariea DSM 19968, version 2.01. It holds 13 reactions and 11 genes.
Reactions are grouped by the subsystem they have in other AGORA2 strains.

- D-Erythrose 4-phosphate + H2O + NAD+ <=> 4-Phospho-D-erythronate + 2 H+ + NADH in the cytoplasm. Erythrose 4-phosphate dehydrogenase (EC 1.2.1.72), encoded by OOA_RS04785 or OOA_RS08610 or OOA_RS16960.
- 4-Phospho-D-erythronate + NAD+ <=> H+ + NADH + 2-Oxo-3-hydroxy-4-phosphobutanoate in the cytoplasm. Erythronate 4-phosphate (4per) dehydrogenase (EC 1.1.1.290), encoded by OOA_RS03220.
- L-glutamate + 2-Oxo-3-hydroxy-4-phosphobutanoate <=> 2-Oxoglutarate + O-Phospho-4-hydroxy-L-threonine in the cytoplasm. O-Phospho-4-hydroxy-L-threonine:2-oxoglutarate aminotransferase (EC 2.6.1.52), encoded by OOA_RS09280.
- H2O + O-Phospho-4-hydroxy-L-threonine => 4-Hydroxy-L-threonine + phosphate in the cytoplasm. 4-Hydroxy-L-threonine synthase (EC 4.2.3.1), encoded by OOA_RS16375.
- NAD+ + O-Phospho-4-hydroxy-L-threonine <=> 2-Amino-3-oxo-4-phosphonooxybutyrate + H+ + NADH in the cytoplasm. NAD-dependent threonine 4-phosphate dehydrogenase (EC 1.1.1.262), encoded by OOA_RS13615.
- 3-Amino-2-oxopropyl phosphate + 1-deoxy-D-xylulose 5-phosphate => 2 H2O + H+ + Pyridoxine 5-phosphate + phosphate in the cytoplasm. pyridoxine 5-phosphate synthase (EC 2.6.99.2), encoded by OOA_RS02245.
- O2 + Pyridoxine 5-phosphate => Hydrogen peroxide + Pyridoxal 5-phosphate in the cytoplasm. Pyridoxine 5-Phosphate Oxidase (EC 1.4.3.5), encoded by OOA_RS07065.
- NAD+ + Pyridoxine 5-phosphate => H+ + NADH + Pyridoxal 5-phosphate in the cytoplasm. pyridoxine 5-phosphate oxidase (anaerboic (EC 1.4.3.5), no gene assigned.
- Glyceraldehyde 3-phosphate + L-glutamine + D-ribulose 5-phosphate(2-) => L-glutamate + 3 H2O + H+ + phosphate + Pyridoxal 5-phosphate in the cytoplasm. Pyridoxine biosynthesis glutamine amidotransferase (EC 2.4.2.-), no gene assigned.
- ATP + Pyridoxamine => ADP + H+ + Pyridoxamine 5-phosphate in the cytoplasm. Pyridoxamine Kinase (EC 2.7.1.35), encoded by OOA_RS06420 or OOA_RS07055.
- H2O + O2 + Pyridoxamine 5-phosphate => Hydrogen peroxide + Ammonium + Pyridoxal 5-phosphate in the cytoplasm. Pyridoxamine 5-Phosphate Oxidase (EC 1.4.3.5), encoded by OOA_RS07065.
- ATP + Pyridoxal => ADP + H+ + Pyridoxal 5-phosphate in the cytoplasm. Pyridoxal Kinase (EC 2.7.1.35), encoded by OOA_RS06420 or OOA_RS07055.
- ATP + Pyridoxine => ADP + H+ + Pyridoxine 5-phosphate in the cytoplasm. Pyridoxine Kinase (EC 2.7.1.35), encoded by OOA_RS06420 or OOA_RS07055.

Genes: OOA_RS16375, OOA_RS04785, OOA_RS08610, OOA_RS16960, OOA_RS09280, OOA_RS07065, OOA_RS02245, OOA_RS03220, OOA_RS13615, OOA_RS06420, OOA_RS07055